One subsystem of EMBL GEMs Streptomyces olivochromogenes DSM 40451, a genome-scale metabolic model of Streptomyces olivochromogenes DSM 40451: 8 reactions and 10 genes.
The model file names no subsystems; reactions are grouped by the subsystem or pathway that their identifiers have in BiGG, VMH, KEGG or MetaCyc, so a group may be only a fragment of its pathway.

1. Benzyl alcohol dehydrogenase, EC 1.1.1.90
   NAD+ + Benzyl alcohol <-> H+ + NADH + Benzaldehyde  (cytosol)
   Genes: WP_067360195.1 or WP_067361782.1

2. Benzaldehyde dehydrogenase, EC 1.2.1.29
   H2O + NAD+ + Benzaldehyde -> 2 H+ + NADH + Benzoate  (cytosol)
   Genes: WP_067360696.1 or WP_067371202.1

3. Benzoate CoA ligase, EC 6.2.1.25
   ATP + CoA + 4 H+ + Benzoate -> AMP + Diphosphate + Benzoyl-CoA  (cytosol)
   Genes: WP_079065359.1

4. Succinyl:benzoate CoA transferase
   4 H+ + Succinyl-CoA + Benzoate <-> Succinate + Benzoyl-CoA  (cytosol)
   Genes: WP_067384077.1

5. Succinyl:4-hydroxybenzoate CoA transferase
   4-Hydroxybenzoate + Succinyl-CoA <-> Succinate + 4 hydroxybenoyl CoA  (cytosol)
   Genes: WP_067384077.1

6. 4-hydroxybenzoylCoA reducatse
   6 H+ + 4 hydroxybenoyl CoA + Ferredoxin (reduced form 4:2) -> H2O + Benzoyl-CoA + Ferredoxin (oxidized form 4:2)  (cytosol)
   Genes: WP_067360070.1 and WP_067375649.1 and WP_067381408.1

7. VNDH 2, EC 1.2.1.64
   H2O + NAD+ + 4-Hydroxybenzaldehyde -> 4-Hydroxybenzoate + 2 H+ + NADH  (cytosol)
   Genes: WP_067371202.1 or WP_067378053.1

8. 4-hydroxybenzoate--coenzyme A ligase, EC 6.2.1.27
   4-Hydroxybenzoate + ATP + CoA -> AMP + Diphosphate + 4 hydroxybenoyl CoA  (cytosol)
   Genes: WP_079065359.1

Genes: WP_067360070.1, WP_067375649.1, WP_067381408.1, WP_079065359.1, WP_067360195.1, WP_067361782.1, WP_067360696.1, WP_067371202.1, WP_067384077.1, WP_067378053.1

Subsystem: Aromatic Compound degradation